# Protein homeostasis > proteolysis > cysteine-type peptidase activities > C50-class protease separase (AESP)

Organism: Citrus clementina
Source: MapMan bin assignment (PLAZA 5.0)

Genes assigned to this bin (1):
- LOC18042497 (separase)

Identifier: 19.4.1.6
Parent bin: Protein homeostasis > proteolysis > cysteine-type peptidase activities
